Path2Models BMID000000141799: Sphingolipid metabolism
Organism: Pan troglodytes
31 reactions and 45 genes.
The model assigns no subsystems; reactions are grouped by the KEGG pathway of their KEGG reaction, so a group may be only a fragment of its pathway. Arrows are two-way because the pipeline did not curate directions.

reaction | equation | compartment | EC | gene rule | PMID
N-acylsphingosine amidohydrolase | H2O + N-acyl-sphinganine <-> sphinganine + fatty acid anion | intracellular | 3.5.1.23 | ACER3 or LOC450461 or ASAH1 | -
Phytoceramide amidohydrolase | H2O + N-acyl-4-hydroxysphinganine <-> fatty acid anion + 4-hydroxysphinganine | intracellular | 3.5.1.23 | LOC450461 or ASAH1 | -
N-Acylsphingosine amidohydrolase | N-acylsphingosine + H2O <-> sphingosine(1+) + fatty acid anion | intracellular | 3.5.1.23 | LOC450461 or ASAH1 or ACER2 or ACER1 | -
acyl-CoA:sphingosine N-acyltransferase | H(+) + N-acylsphingosine + CoA <-> sphingosine(1+) + acyl-CoA | intracellular | 2.3.1.24 | CERS5 or CERS3 or CERS4 or CERS1 or CERS2 or CERS6 | -
acyl-CoA:sphingosine N-acyltransferase | H(+) + CoA + N-acyl-sphinganine <-> sphinganine + acyl-CoA | intracellular | 2.3.1.24 | CERS5 or CERS3 or CERS4 or CERS1 or CERS2 or CERS6 | -
acyl-CoA: phytosphingosine N-acyltransferase | CoA + N-acyl-4-hydroxysphinganine <-> acyl-CoA + 4-hydroxysphinganine | intracellular | 2.3.1.24 | LOC450461 or ASAH1 | -
3-sn-phosphatidate phosphohydrolase | H2O + (2S,3R)-2-azaniumyl-3-hydroxyoctadecyl phosphate <-> sphinganine + phosphate | intracellular | 3.1.3.-, 3.1.3.4 | SGPP1 or SGPP2 or PLPP2 or PLPP3 or PLPP1 | -
Sphinganine:NADP+ 3-oxidoreductase | H(+) + 3-dehydro-D-sphinganine + NADPH <-> sphinganine + NADP(+) | intracellular | 1.1.1.102 | KDSR | -
ATP:sphinganine 1-phosphotransferase | H(+) + (2S,3R)-2-azaniumyl-3-hydroxyoctadecyl phosphate + ADP <-> ATP + sphinganine | intracellular | 2.7.1.91 | SPHK2 or SPHK1 | -
3-sn-phosphatidate phosphohydrolase | H2O + sphingosine 1-phosphate <-> sphingosine(1+) + phosphate | intracellular | 3.1.3.-, 3.1.3.4 | PLPP2 or PLPP3 or PLPP1 | -
ATP:sphingosine 1-phosphotransferase | H(+) + sphingosine 1-phosphate + ADP <-> sphingosine(1+) + ATP | intracellular | 2.7.1.91 | SPHK2 or SPHK1 | -
R06519 | AH2 + dioxygen + N-acyl-sphinganine <-> N-acylsphingosine + 2 H2O + an oxidized electron acceptor | intracellular | 1.14.-.- | DEGS2 or DEGS1 | -
Sphingomyelin cholinephosphohydrolase | H2O + N-acyl-sphingosylphosphocholine <-> H(+) + N-acylsphingosine + choline phosphate | intracellular | 3.1.4.12, 3.1.4.3 | SMPD1 or LOC459619 or SMPD2 or SMPD3 or ENPP7 or SGMS2 or SGMS1 | -
ATP:ceramide 1-phosphotransferase | H(+) + ADP + ceramide phosphate <-> N-acylsphingosine + ATP | intracellular | 2.7.1.138 | CERK | -
3-sn-phosphatidate phosphohydrolase | H2O + ceramide phosphate <-> N-acylsphingosine + phosphate | intracellular | 3.1.3.-, 3.1.3.4 | PLPP2 or PLPP3 or PLPP1 | -
UDP-galactose:N-acylsphingosine D-galactosyltransferase | H(+) + UDP + D-galactosyl-N-acylsphingosine <-> N-acylsphingosine + UDP-alpha-D-galactose | intracellular | 2.4.1.47 | UGT8 or GALC | -
D-Glucosyl-N-acylsphingosine glucohydrolase | H2O + beta-D-glucosyl-(1<->1)-ceramide <-> N-acylsphingosine + D-glucopyranose | intracellular | 3.2.1.45, 3.2.1.62 | GBA1 or UGCG | -
UDP-glucose:N-acylsphingosine D-glucosyltransferase | H(+) + UDP + beta-D-glucosyl-(1<->1)-ceramide <-> N-acylsphingosine + UDP-D-glucose(2-) | intracellular | 2.4.1.80 | UGCG or GBA1 | -
D-galactosyl-N-acylsphingosine galactohydrolase | H2O + D-galactosyl-N-acylsphingosine <-> N-acylsphingosine + D-galactopyranose | intracellular | 3.2.1.46, 3.2.1.62 | GALC or UGT8 | -
ceramide:phosphatidylcholine cholinephosphotransferase | N-acylsphingosine + a 1,2-diacyl-sn-glycero-3-phosphocholine <-> N-acyl-sphingosylphosphocholine + 1,2-diacyl-sn-glycerol | intracellular | 2.7.8.27, 2.7.8.3 | SGMS2 or SGMS1 or SMPD1 or LOC459619 or SMPD2 or SMPD3 or ENPP7 | -
CDP-choline:N-acylsphingosine cholinephosphotransferase | H(+) + CMP + N-acyl-sphingosylphosphocholine <-> N-acylsphingosine + CDP-choline(1-) | intracellular | 2.7.8.3 | SGMS2 or SGMS1 or SMPD1 or LOC459619 or SMPD2 or SMPD3 or ENPP7 | -
Digalactosylceramide galactohydrolase | H2O + lactosyl-N-acylsphingosine <-> D-galactosyl-N-acylsphingosine + D-galactopyranose | intracellular | 3.2.1.22 | GLA | -
3'-Phosphoadenylylsulfate:galactosylceramide 3'-sulfotransferase | galactosylceramide sulfate + adenosine 3',5'-bisphosphate <-> 3'-phosphoadenosine-5'-phosphosulfate + D-galactosyl-N-acylsphingosine | intracellular | 2.8.2.11 | GAL3ST1 | -
Acylneuraminyl hydrolase | H2O + GM4 <-> H(+) + N-acetylneuraminate + D-galactosyl-N-acylsphingosine | intracellular | 3.2.1.18 | NEU2 or NEU1 or NEU3 | -
Sulfatide sulfohydrolase | 2 H(+) + D-galactosyl-N-acylsphingosine + sulfate <-> galactosylceramide sulfate + H2O | intracellular | 3.1.6.1, 3.1.6.8 | ARSA | -
3'-Phosphoadenylylsulfate:digalactosylceramide 3'-sulfotransferase | lactosyl-N-acylsphingosine + 3'-phosphoadenosine-5'-phosphosulfate <-> adenosine 3',5'-bisphosphate + Digalactosylceramidesulfate | intracellular | 2.8.2.11 | GAL3ST1 | -
R06099 | H2O + lactosyl-N-acylsphingosine <-> beta-D-glucosyl-(1<->1)-ceramide + D-galactopyranose | intracellular | 3.2.1.23 | GLB1 or B4GALT6 | -
UDP-galactose:beta-D-glucosyl-(1<->1)-ceramide beta-1,4-galactosyltransferase | H(+) + UDP + lactosyl-N-acylsphingosine <-> beta-D-glucosyl-(1<->1)-ceramide + UDP-alpha-D-galactose | intracellular | 2.4.1.274, 2.4.1.275 | B4GALT6 or GLB1 | -
Palmitoyl-CoA:L-serine C-palmitoyltransferase (decarboxylating) | H(+) + L-serine + palmitoyl-CoA <-> CoA + CO(2) + 3-dehydro-D-sphinganine | intracellular | 2.3.1.50 | SPTLC2 or SPTLC1 or SPTLC3 | -
Sphinganine-1-phosphate pamlmitaldehyde-lyase | (2S,3R)-2-azaniumyl-3-hydroxyoctadecyl phosphate <-> phosphoethanolamine + hexadecanal | intracellular | 4.1.2.27 | SGPL1 | -
sphingosine-1-phosphate palmitaldehyde-lyase (phosphoethanolamine-forming) | trans-hexadec-2-enal + phosphoethanolamine <-> sphingosine 1-phosphate | intracellular | 4.1.2.-, 4.1.2.27 | SGPL1 | -